Prephenate biosynthesis in Desulfobulbus propionicus DSM 2032

Class: Metabolic intermediate biosynthesis. Proteins placed by automatic annotation (unreviewed entries).

Sub-pathway: prephenate from chorismate
Step 1 of 1: chorismate mutase (EC 5.4.99.5); prephenate dehydratase (EC 4.2.1.51). Genes: Despr_0992 (A0A7U3YKP8)
  chorismate = prephenate [RHEA:13897]
  prephenate + H(+) = 3-phenylpyruvate + CO2 + H2O [RHEA:21648]
